# Alanine, aspartate and glutamate metabolism - Fannyhessea vaginae
KEGG pathway fvg00250
Organism: Fannyhessea vaginae (Prokaryotes > Bacteria > Actinomycetota > Fannyhessea)
Derived from the reference map by orthology, which does not show that the pathway is active here.
Class: Metabolism > Amino acid metabolism

## Reactions
L-Glutamate <=> Ammonia + 2-Oxoglutarate. L-Glutamate + NADP+ + H2O <=> 2-Oxoglutarate + Ammonia + NADPH + H+ (R00248, EC 1.4.1.13, 1.4.1.4). Catalysed by glutamate dehydrogenase (NADP+): gdhA (I6G91_00490); glutamate synthase (NADPH) small chain: gltA (I6G91_05635).
L-Glutamine + 2-Oxoglutarate => L-Glutamate. 2 L-Glutamate + NADP+ <=> L-Glutamine + 2-Oxoglutarate + NADPH + H+ (R00114, EC 1.4.1.13). Catalysed by glutamate synthase (NADPH) small chain: gltA.
L-Glutamate => L-Glutamine. ATP + L-Glutamate + Ammonia <=> ADP + Orthophosphate + L-Glutamine (R00253, EC 6.3.1.2). Catalysed by glutamine synthetase: I6G91_01320, I6G91_03415.
L-Glutamine => Ammonia + L-Glutamate. L-Glutamine + H2O <=> L-Glutamate + Ammonia (R00256, EC 3.5.1.2). Catalysed by phosphoribosylformylglycinamidine synthase subunit PurQ / glutaminase: purQ (I6G91_04120).
L-Glutamine => D-Glucosamine 6-phosphate. L-Glutamine + D-Fructose 6-phosphate <=> L-Glutamate + D-Glucosamine 6-phosphate (R00768, EC 2.6.1.16). Catalysed by glutamine---fructose-6-phosphate transaminase (isomerizing): glmS (I6G91_03150).
L-Glutamine => 5-Phosphoribosylamine. 5-Phosphoribosylamine + Diphosphate + L-Glutamate <=> L-Glutamine + 5-Phospho-alpha-D-ribose 1-diphosphate + H2O (R01072, EC 2.4.2.14). Catalysed by amidophosphoribosyltransferase: I6G91_04110.
L-Alanine <=> Pyruvate. L-Alanine + 2-Oxoglutarate <=> Pyruvate + L-Glutamate (R00258, EC 2.6.1.2). Catalysed by alanine-synthesizing transaminase: I6G91_03100.
L-Aspartate <=> Oxaloacetate. L-Aspartate + 2-Oxoglutarate <=> Oxaloacetate + L-Glutamate (R00355, EC 2.6.1.1). Catalysed by aspartate aminotransferase: I6G91_04025.
L-Aspartate => L-Asparagine. ATP + L-Aspartate + Ammonia <=> AMP + Diphosphate + L-Asparagine (R00483, EC 6.3.1.1). Catalysed by aspartate--ammonia ligase: I6G91_00920.
L-Asparagine => L-Aspartate. L-Asparagine + H2O <=> L-Aspartate + Ammonia (R00485, EC 3.5.1.1). Catalysed by L-asparaginase: I6G91_00330.
L-Aspartate => N6-(1,2-Dicarboxyethyl)-AMP. GTP + IMP + L-Aspartate <=> GDP + Orthophosphate + N6-(1,2-Dicarboxyethyl)-AMP (R01135, EC 6.3.4.4). Catalysed by adenylosuccinate synthase: I6G91_04760.
N6-(1,2-Dicarboxyethyl)-AMP => Fumarate. N6-(1,2-Dicarboxyethyl)-AMP <=> Fumarate + AMP (R01083, EC 4.3.2.2). Catalysed by adenylosuccinate lyase: I6G91_04965.
L-Aspartate => N-Carbamoyl-L-aspartate. Carbamoyl phosphate + L-Aspartate <=> Orthophosphate + N-Carbamoyl-L-aspartate (R01397, EC 2.1.3.2). Catalysed by aspartate carbamoyltransferase catalytic subunit: I6G91_01760.
